One subsystem of Path2Models BMID000000140253, a genome-scale metabolic model of Rahnella sp. (strain Y9602): 5 reactions and 3 genes.
The model assigns no subsystems; reactions are grouped by the KEGG pathway of their KEGG reaction, so a group may be only a fragment of its pathway. Arrows are two-way because the pipeline did not curate directions.

1. R07899, EC 2.3.1.16
   CoA + OPC4-3-ketoacyl-CoA <-> acetyl-CoA(4-) + jasmonoyl-CoA  (intracellular)
   Genes: Rahaq_1206 or Rahaq_4150
   KEGG R07899

2. R07895, EC 2.3.1.16
   CoA + OPC6-3-ketoacyl-CoA <-> acetyl-CoA(4-) + OPC4-CoA  (intracellular)
   Genes: Rahaq_1206 or Rahaq_4150
   KEGG R07895

3. R07891, EC 2.3.1.16
   CoA + OPC8-3-ketoacyl-CoA <-> acetyl-CoA(4-) + OPC6-CoA  (intracellular)
   Genes: Rahaq_1206 or Rahaq_4150
   KEGG R07891

4. R07859, EC 3.1.1.4
   alpha-linolenate + 1-acylglycerophosphocholine <-> a 1,2-diacyl-sn-glycero-3-phosphocholine + H2O  (intracellular)
   Genes: Rahaq_4234
   KEGG R07859

5. R07860, EC 3.1.1.32
   2-acylglycerophosphocholine + alpha-linolenate <-> a 1,2-diacyl-sn-glycero-3-phosphocholine + H2O  (intracellular)
   Genes: Rahaq_4234
   KEGG R07860

Genes: Rahaq_1206, Rahaq_4150, Rahaq_4234

Subsystem: alpha-Linolenic acid metabolism